A KEGG organism pathway
Organism: Microbulbifer agarilyticus (Prokaryotes > Bacteria > other Gammaproteobacteria > Microbulbifer)
Derived from the reference map by orthology, which does not show that the pathway is active here.

[Reactions]
Succinate + Quinone => Fumarate + Hydroquinone. Quinone + Succinate <=> Hydroquinone + Fumarate (R02164, EC 1.3.5.1). Catalysed by succinate dehydrogenase flavoprotein subunit: Mag101_05110; succinate dehydrogenase iron-sulfur subunit: sdhB (Mag101_05115); succinate dehydrogenase cytochrome b subunit: Mag101_05100; succinate dehydrogenase membrane anchor subunit: Mag101_05105.

[Other genes on the map]
Mag101_15130: FAD-dependent oxidoreductase [K03885; EC 1.6.5.9]
Mag101_13390: ubiquinol-cytochrome c reductase iron-sulfur subunit [K00411; EC 7.1.1.8]
Mag101_13385: ubiquinol-cytochrome C reductase [K00412]
Mag101_00265: protoheme IX farnesyltransferase [K02257; EC 2.5.1.141]
Mag101_00240: cytochrome c oxidase subunit 3 [K02276; EC 7.1.1.9]
Mag101_00230: cytochrome c oxidase subunit I [K02274; EC 7.1.1.9]
Mag101_00225: cytochrome c oxidase subunit II [K02275; EC 7.1.1.9]
Mag101_00235: cytochrome c oxidase assembly protein [K02258]
Mag101_00260: cytochrome B [K02259; EC 1.17.99.9]
Mag101_12070: cytochrome-c oxidase, cbb3-type subunit I [K00404; EC 7.1.1.9]
Mag101_12065: cytochrome-c oxidase, cbb3-type subunit II [K00405]
Mag101_12060: cytochrome C oxidase Cbb3 [K00407]
Mag101_12055: cytochrome-c oxidase, cbb3-type subunit III [K00406]
Mag101_03355: cytochrome ubiquinol oxidase subunit I [K00425; EC 7.1.1.7]
Mag101_03350: cytochrome BD ubiquinol oxidase subunit II [K00426; EC 7.1.1.7]
Mag101_17690: F0F1 ATP synthase subunit alpha [K02111; EC 7.1.2.2, 7.2.2.1]
Mag101_17680: F0F1 ATP synthase subunit beta [K02112; EC 7.1.2.2, 7.2.2.1]
Mag101_17685: F0F1 ATP synthase subunit gamma [K02115]
Mag101_17695: F0F1 ATP synthase subunit delta [K02113]
Mag101_17675: F0F1 ATP synthase subunit epsilon [K02114]
Mag101_17710: F0F1 ATP synthase subunit A [K02108]
Mag101_17700: F0F1 ATP synthase subunit B [K02109]
Mag101_17705: F0F1 ATP synthase subunit C [K02110]
Mag101_16915: plasma-membrane proton-efflux P-type ATPase [K01535; EC 7.1.2.1]
Mag101_13580: inorganic pyrophosphatase [K01507; EC 3.6.1.1]
Mag101_15070: polyphosphate kinase 1 [K00937; EC 2.7.4.1]

[Compounds on the reference map, across all species]
H2O; ATP; NAD+; NADH; Oxygen; ADP; Orthophosphate; Diphosphate; Succinate; H+; Fumarate; Triphosphate

Name of this pathway: Oxidative phosphorylation - Microbulbifer agarilyticus
KEGG pathway maga00190
Class: Metabolism > Energy metabolism

[Modules complete in this genome]
Cytochrome c oxidase, cbb3-type (M00156)
Succinate dehydrogenase, prokaryotes (M00149)
Cytochrome c oxidase, prokaryotes (M00155)
F-type ATPase, prokaryotes and chloroplasts (M00157)
